# Vesicle trafficking > ER export trafficking > protein cargo receptor activities > P24 GPI-anchor protein cargo receptor complex > component p24-delta

Organism: Vanilla planifolia
Source: MapMan bin assignment (PLAZA 5.0)

Genes assigned to this bin (3):
- HPP92_010978
- HPP92_016905
- HPP92_013337

Identifier: 22.1.2.1.2
Parent bin: Vesicle trafficking > ER export trafficking > protein cargo receptor activities > P24 GPI-anchor protein cargo receptor complex
